Organism: Homo sapiens

Components:
- PLOD2 (Procollagen-lysine,2-oxoglutarate 5-dioxygenase 2, UniProt O00469)
- LDHAL6B (L-lactate dehydrogenase A-like 6B, UniProt Q9BYZ2)

hu.MAP: huMAP3_09335.1
Evidence: machine learning method evidence used in automatic assertion (ECO:0008004)

Complex: Predicted complex LDHAL6B-PLOD2
Complex Portal accession: CPX-13825